Exchange and demand reactions in Gulosibacter molinativorax DSM 13485
Subsystem of EMBL GEMs Gulosibacter molinativorax DSM 13485, a genome-scale metabolic model of Gulosibacter molinativorax DSM 13485. It holds 152 reactions.

Boundary reactions, extracellular space, both ways: (S)-Propane-1,2-diol; D-Glucose; H2O; H+; 2 Hydroxymethyl phenol; 2-Phosphoglycolate; 3-Oxoadipate; L-alanine-D-glutamate-meso-2,6-diaminoheptanedioate; 4-Hydroxybenzaldehyde; L-Alanine; Chloride; L-alanine-D-glutamate-meso-2,6-diaminoheptanedioate-D-alanine; L-Arabinose; L Arabinitol; 4-Aminobutanoate; Acetaldehyde; Choline; N-Acetylneuraminate; Phosphate; Acetyl-cystine-bimane; Adenosine; Inosine; Ammonium; 2-Oxoglutarate; L-Malate; D-Alanyl-D-alanine; L-Asparagine; D-Alanine; L-Glutamine; Glycine; L-Threonine; L-Arginine; Cys-Gly; Maltose; Amylose (n=300 repeat units, alpha-1,4-glc); N-Acetyl-D-glucosamine(anhydrous)N-Acetylmuramic acid; Fe3+; Arbutin; L-Lysine; Ornithine; Arsenite; Arsenate; Potassium; L-Proline; Beta-Alanine; Cellobiose; Methanol; Alpha Methyl D glucoside; Beta Methylglucoside; Bimane; Butanesulfonate; Butyrate (n-C4:0); Benzoate; Calcium; 1,5-Diaminopentane; Catechol; Cellulose (n=6 repeating units); Citrate; Magnesium; Mn2+; Co2+; Zinc; CO2; L-Carnitine; Cytosine; Crotonobetaine; Cu2+; O2; L-Glutamate; Cytidine; Deoxyadenosine; Decanoate (n-C10:0); Dihydroxyacetone; Dimethyl sulfide; Dimethyl sulfoxide; D-Serine; Deoxyuridine; Ethanolamine; Ethanesulfonate; Ethanesulfonate; Fe2+; Enterochelin; Fe-enterobactin; Formamide; D-Fructose; D-Galactose; D-Gluconate; D-Glucuronate; Beta-1,3/1,4-glucan (Barley, n=6, Glc beta1->3,4 Glc); Beta-1,3/1,4-glucan (Barley, n=4, Glc beta1->3,4 Glc); Glycerol 3-phosphate; D-Glyceraldehyde; Glycine betaine; Glycogen (n=1500 repeat units) (glc alpha 1,4/6 glc); Glycerol; Guanosine; Guanine; Hydrogen sulfide; Protoheme; Hexanesulfonate; L-Histidine; 4-Hydroxyphenylacetate; 3-(3-hydroxy-phenyl)propionate; Hydroquinone; Hypoxanthine; Hexanoate (n-C6:0); Taurine; Isethionic acid; Isethionate; L-Lactate; Laminaribiose; D-Malate; Maltoheptaose; L-Methionine; D-Mannitol; Molybdate; Methanesulfonate; Nitrite; UMP; Nitrate; Nitric oxide; Uridine; Octanoate (n-C8:0); Phenylacetic acid; Phthiocerol dimycocerosate A (Mtb); (R)-Pantothenate; Propanal; Putrescine; Sulfate; Spermidine; Urea; D-Ribose; Salmochelin-S4-Fe-III; Salmochelin-S4; Salicin; Shikimate; Sulfoacetate; L-tartrate; Thiamin; Thymine; Trehalose; Thiosulfate; Uracil; Vanillin; Vanillate; Xanthine; Xanthosine; Xylotriose; D-Xylose; Xylobiose.

Boundary reactions, cytosol, leaves the system: Bis-molybdopterin guanine dinucleotide; (2R,4S)-2-methyl-2,3,3,4-tetrahydroxytetrahydrofuran.